Succinyl-CoA degradation in Drechslerella stenobrocha 248

Class: Ketone metabolism. Proteins placed by automatic annotation (unreviewed entries).

Sub-pathway: acetoacetyl-CoA from succinyl-CoA
Step 1 of 1: 3-oxoacid CoA-transferase (EC 2.8.3.5). Genes: DRE_02339 (W7IGC5)
  a 3-oxo acid + succinyl-CoA = a 3-oxoacyl-CoA + succinate [RHEA:24564]
